PS > lightreaction > ATP synthase > delta chain;PS
Chlamydomonas reinhardtii, MapMan bin assignment (MapMan 3, JGI v5.5)

Parent bin: PS > lightreaction > ATP synthase
Child terms with annotated genes: PS > lightreaction > ATP synthase > delta chain;PS > lightreaction (1)

PS > lightreaction > ATP synthase > delta chain;PS > lightreaction (1):
- CHLRE_11g467569v5 (uncharacterized protein)
